Arachidonic acid metabolism - Nipponia nippon (crested ibis)
KEGG pathway nni00590
Organism: Nipponia nippon (crested ibis) (Eukaryotes > Animals > Birds > other Neoaves)
The steps and any description are KEGG's general ones. This genome's genes are matched to them by orthology.
Class: Metabolism > Lipid metabolism

Reactions
Phosphatidylcholine <=> Arachidonate. Phosphatidylcholine + H2O <=> 1-Acyl-sn-glycero-3-phosphocholine + Arachidonate (R01317, EC 3.1.1.4). Catalysed by secretory phospholipase A2: 104011170, PLA2G5 (104011172), 104011173, PLA2G1B (104011464), PROCA1 (104012778), PLA2G12B (104013509), 104014079, PLA2G12A (104021313), PLA2G10 (104023502); cytosolic phospholipase A2: PLA2G4A (104011301), 104020345, 104020346, 104020347, PLA2G4F (104020440), 104020441, 104020443, PLA2G4B (104020445); calcium-independent phospholipase A2: PLA2G6 (104021606).
Arachidonate => Prostaglandin G2. Arachidonate + 2 Oxygen <=> Prostaglandin G2 (R01590, EC 1.14.99.1). Catalysed by prostaglandin-endoperoxide synthase 1: PTGS1 (104023317); prostaglandin-endoperoxide synthase 2: PTGS2 (104011302).
Prostaglandin G2 => Prostaglandin H2. Prostaglandin H2 + Acceptor + H2O <=> Prostaglandin G2 + Reduced acceptor (R00073, EC 1.14.99.1). Catalysed by prostaglandin-endoperoxide synthase 1: PTGS1; prostaglandin-endoperoxide synthase 2: PTGS2.
Prostaglandin F2alpha => 15-Keto-prostaglandin F2alpha. Prostaglandin F2alpha + NAD+ <=> 15-Keto-prostaglandin F2alpha + NADH + H+ (R02683, EC 1.1.1.141). Catalysed by 15-hydroxyprostaglandin dehydrogenase (NAD): HPGD (104021374).
Prostaglandin H2 <=> Prostaglandin E2 (R02265, EC 5.3.99.3). Catalysed by microsomal prostaglandin-E synthase 2: PTGES2 (104023142); microsomal prostaglandin-E synthase 1: PTGES (104023161); cytosolic prostaglandin-E synthase: PTGES3 (104015917).
Prostaglandin E2 => (5Z,13E)-11alpha-Hydroxy-9,15-dioxoprost-5,13-dienoate. Prostaglandin E2 + NAD+ <=> (5Z,13E)-11alpha-Hydroxy-9,15-dioxoprost-5,13-dienoate + NADH + H+ (R02580, EC 1.1.1.141). Catalysed by 15-hydroxyprostaglandin dehydrogenase (NAD): HPGD.
(5Z,13E)-11alpha-Hydroxy-9,15-dioxoprost-5,13-dienoate => (5Z)-11alpha-Hydroxy-9,15-dioxoprostanoate. (5Z)-11alpha-Hydroxy-9,15-dioxoprostanoate + NAD+ <=> (5Z,13E)-11alpha-Hydroxy-9,15-dioxoprost-5,13-dienoate + NADH + H+ (R04556, EC 1.3.1.48). Catalysed by prostaglandin reductase 3: PTGR3 (104018216); prostaglandin reductase 1: PTGR1 (104019837); prostaglandin reductase 2: PTGR2 (104020336).
(5Z,13E)-11alpha-Hydroxy-9,15-dioxoprost-5,13-dienoate => (5Z)-11alpha-Hydroxy-9,15-dioxoprostanoate. (5Z)-11alpha-Hydroxy-9,15-dioxoprostanoate + NADP+ <=> (5Z,13E)-11alpha-Hydroxy-9,15-dioxoprost-5,13-dienoate + NADPH + H+ (R04557, EC 1.3.1.48). Catalysed by prostaglandin reductase 3: PTGR3; prostaglandin reductase 1: PTGR1; prostaglandin reductase 2: PTGR2.
Prostaglandin E2 => Prostaglandin F2alpha. Prostaglandin F2alpha + NADP+ <=> Prostaglandin E2 + NADPH + H+ (R02581, EC 1.1.1.184, 1.1.1.189). Catalysed by carbonyl reductase 1: 104020135.
Prostaglandin H2 <=> Prostaglandin D2 (R02266, EC 5.3.99.2). Catalysed by prostaglandin-H2 D-isomerase: PTGDS (104018370); prostaglandin-H2 D-isomerase / glutathione transferase: HPGDS (104021198), synthase.
Prostaglandin H2 <=> Thromboxane A2 (R02268, EC 5.3.99.5). Catalysed by thromboxane-A synthase: TBXAS1 (104013364).
15(S)-HPETE => (15S)-15-Hydroxy-5,8,11-cis-13-trans-eicosatetraenoate. 2 Glutathione + 15(S)-HPETE <=> Glutathione disulfide + (15S)-15-Hydroxy-5,8,11-cis-13-trans-eicosatetraenoate + H2O (R07035, EC 1.11.1.12). Catalysed by phospholipid-hydroperoxide glutathione peroxidase: GPX4 (104016300).
15(S)-HPETE <=> 15H-11,12-EETA (R07042, EC 1.14.14.1). Catalysed by cytochrome P450 family 2 subfamily C: 104010978; cytochrome P450 family 2 subfamily J: CYP2J2 (104009259), 104009336.
15H-11,12-EETA => 11,12,15-THETA. 15H-11,12-EETA + H2O <=> 11,12,15-THETA (R07044, EC 1.14.14.1). Catalysed by cytochrome P450 family 2 subfamily J: CYP2J2, 104009336.
15(S)-HPETE <=> 11H-14,15-EETA (R07043, EC 1.14.14.1). Catalysed by cytochrome P450 family 2 subfamily C: 104010978; cytochrome P450 family 2 subfamily J: CYP2J2, 104009336.
11H-14,15-EETA => 11,14,15-THETA. 11H-14,15-EETA + H2O <=> 11,14,15-THETA (R07045, EC 1.14.14.1). Catalysed by cytochrome P450 family 2 subfamily J: CYP2J2, 104009336.
Arachidonate => 5(S)-HPETE. Arachidonate + Oxygen <=> 5(S)-HPETE (R01595, EC 1.13.11.34). Catalysed by arachidonate 5-lipoxygenase: ALOX5 (104014074).
5(S)-HPETE => Leukotriene A4. 5(S)-HPETE <=> Leukotriene A4 + H2O (R03058, EC 1.13.11.34). Catalysed by arachidonate 5-lipoxygenase: ALOX5.
Leukotriene A4 => Leukotriene B4. Leukotriene A4 + H2O <=> Leukotriene B4 (R03057, EC 3.3.2.6). Catalysed by leukotriene-A4 hydrolase: LTA4H (104011710).
Leukotriene B4 => 12-Keto-leukotriene B4. Leukotriene B4 + NAD+ <=> 12-Keto-leukotriene B4 + H+ + NADH (R03863, EC 1.3.1.48). Catalysed by prostaglandin reductase 3: PTGR3; prostaglandin reductase 1: PTGR1; prostaglandin reductase 2: PTGR2.
Leukotriene B4 => 12-Keto-leukotriene B4. Leukotriene B4 + NADP+ <=> 12-Keto-leukotriene B4 + H+ + NADPH (R03864, EC 1.3.1.48). Catalysed by prostaglandin reductase 3: PTGR3; prostaglandin reductase 1: PTGR1; prostaglandin reductase 2: PTGR2.
Leukotriene A4 => Leukotriene C4. Leukotriene A4 + Glutathione <=> Leukotriene C4 (R03059, EC 4.4.1.20). Catalysed by leukotriene-C4 synthase: LTC4S (104014188), 104018439.
Leukotriene C4 => Leukotriene D4. Leukotriene C4 + H2O <=> Leukotriene D4 + L-Glutamate (R09875, EC 3.4.19.14). Catalysed by gamma-glutamyltranspeptidase / glutathione hydrolase / leukotriene-C4 hydrolase: GGT5 (104011437), GGT1 (104011438).
5(S)-HPETE => 5(S)-HETE. 2 Glutathione + 5(S)-HPETE <=> Glutathione disulfide + 5(S)-HETE + H2O (R07034, EC 1.11.1.12). Catalysed by phospholipid-hydroperoxide glutathione peroxidase: GPX4.
12(S)-HPETE <=> Hepoxilin A3 (R07039, EC 5.4.4.7). Catalysed by hydroperoxy icosatetraenoate dehydratase/isomerase: 104022923.
12(S)-HPETE <=> Hepoxilin B3 (R07040, EC 5.4.4.7). Catalysed by hydroperoxy icosatetraenoate dehydratase/isomerase: 104022923.
12(S)-HPETE => 12(S)-HETE. 2 Glutathione + 12(S)-HPETE <=> Glutathione disulfide + 12(S)-HETE + H2O (R13043, EC 1.11.1.12). Catalysed by phospholipid-hydroperoxide glutathione peroxidase: GPX4.
12(S)-HPETE => 12-OxoETE. 12(S)-HPETE <=> 12-OxoETE + H2O (R13045, EC 4.2.1.152). Catalysed by hydroperoxy icosatetraenoate dehydratase/isomerase: 104022923.
12(R)-HPETE => 12-OxoETE. 12(R)-HPETE <=> 12-OxoETE + H2O (R13044, EC 4.2.1.152). Catalysed by hydroperoxy icosatetraenoate dehydratase/isomerase: 104022923.
Arachidonate => 20-HETE. Arachidonate + [Reduced NADPH---hemoprotein reductase] + Oxygen <=> 20-HETE + [Oxidized NADPH---hemoprotein reductase] + H2O (R07041, EC 1.14.14.80). Catalysed by long-chain fatty acid omega-monooxygenase: CYP2U1 (104021317).
Arachidonate => 19(S)-HETE. Arachidonate + [Reduced NADPH---hemoprotein reductase] + Oxygen <=> 19(S)-HETE + [Oxidized NADPH---hemoprotein reductase] + H2O (R07046, EC 1.14.14.1, 1.14.14.80). Catalysed by cytochrome P450 family 2 subfamily J: CYP2J2, 104009336; long-chain fatty acid omega-monooxygenase: CYP2U1.
Arachidonate => 14,15-EET. Arachidonate + Oxygen + NADPH + H+ <=> 14,15-EET + NADP+ + H2O (R07048, EC 1.14.14.1). Catalysed by cytochrome P450 family 2 subfamily C: 104010978; cytochrome P450 family 2 subfamily J: CYP2J2, 104009336.
Arachidonate => 11,12-EET. Arachidonate + Oxygen + NADPH + H+ <=> 11,12-EET + NADP+ + H2O (R07050, EC 1.14.14.1). Catalysed by cytochrome P450 family 2 subfamily C: 104010978; cytochrome P450 family 2 subfamily J: CYP2J2, 104009336.
Arachidonate => 8,9-EET. Arachidonate + Oxygen + NADPH + H+ <=> 8,9-EET + NADP+ + H2O (R07051, EC 1.14.14.1). Catalysed by cytochrome P450 family 2 subfamily C: 104010978; cytochrome P450 family 2 subfamily J: CYP2J2, 104009336.
Arachidonate => 5,6-EET. Arachidonate + Oxygen + NADPH + H+ <=> 5,6-EET + NADP+ + H2O (R07052, EC 1.14.14.1). Catalysed by cytochrome P450 family 2 subfamily C: 104010978; cytochrome P450 family 2 subfamily J: CYP2J2, 104009336.
Arachidonate => 16(R)-HETE. Arachidonate + Oxygen + NADPH + H+ <=> 16(R)-HETE + NADP+ + H2O (R07054, EC 1.14.14.1). Catalysed by cytochrome P450 family 2 subfamily C: 104010978.

Compounds on the reference map, across all species
Phosphatidylcholine; Arachidonate; Prostaglandin H2; Prostaglandin E2; Prostaglandin F2alpha; Prostaglandin D2; Leukotriene A4; Prostaglandin I2; Leukotriene B4; Leukotriene C4; Thromboxane A2; 20-Hydroxyleukotriene E4; 15-OxoETE; (5Z)-11alpha-Hydroxy-9,15-dioxoprostanoate; (5Z,13E)-11alpha-Hydroxy-9,15-dioxoprost-5,13-dienoate; (15S)-15-Hydroxy-5,8,11-cis-13-trans-eicosatetraenoate; (5Z,13E)-9alpha-Hydroxy-11,15-dioxoprosta-5,13-dienoate; 5(S)-HETE; 8(R)-HPETE; (5Z,13E)-6,9alpha-Epoxy-11alpha-hydroxy-15-oxoprosta-5,13-dienoate; 20-OH-Leukotriene B4; 5(S)-HPETE; 12-Keto-leukotriene B4; 20-COOH-Leukotriene B4; Leukotriene D4; Leukotriene E4; Prostaglandin A2; Prostaglandin B2; Prostaglandin C2; Prostaglandin G2; Prostaglandin J2; Delta-12-Prostaglandin J2; 11-epi-Prostaglandin F2alpha; 15-Keto-prostaglandin F2alpha; 6-Keto-prostaglandin F1alpha; 6-Keto-prostaglandin E1; Thromboxane B2; 11-Dehydro-thromboxane B2; 12(S)-HPETE; 15(S)-HPETE; Lipoxin A4; Lipoxin B4; Leukotriene F4; 9,11,15-Trihydroxy-prosta-5,13-dien-1-oic acid; 15-Deoxy-Delta12,14-PGJ2; 5-OxoETE; 20-HETE; 19(S)-HETE; 5,6-EET; 8,9-EET; 11,12-EET; 14,15-EET; 5,6-DHET; 8,9-DHET; 11,12-DHET; 14,15-DHET; 8(S)-HETE; 12(S)-HETE; 16(R)-HETE; 9(S)-HETE; 11(R)-HETE; 15H-11,12-EETA; 11,12,15-THETA; 2,3-Dinor-8-iso prostaglandin F2alpha; 2,3-Dinor-8-iso prostaglandin F1alpha; 12-OxoETE; Hepoxilin A3; Trioxilin A3; Hepoxilin B3; Trioxilin B3; 12(R)-HPETE; 11H-14,15-EETA; 11,14,15-THETA; 5,6-Epoxytetraene; 11(R)-HPETE; 9(S)-HPETE; 12(R)-HETE; 8(S)-HPETE; 8(R)-HETE

Related pathways
Linoleic acid metabolism
